Bifidobacterium angulatum DSM 20098 = JCM 7096
==============================================

Carbohydrate-active enzymes of this genome, by CAZy family (locus or protein name [GenBank protein]).
Taxonomy ID: 518635
Lineage: cellular organisms; Bacteria; Bacillati; Actinomycetota; Actinomycetes; Bifidobacteriales; Bifidobacteriaceae; Bifidobacterium; Bifidobacterium angulatum
Glycoside Hydrolases (GH) in 39 proteins; GlycosylTransferases (GT) in 26 proteins; Carbohydrate Esterases (CE) in 2 proteins; Carbohydrate-Binding Modules (CBM) in 14 proteins

GH1
  BBAG_0148 [BAQ95770.1]
GH2
  BBAG_1474 [BAQ97096.1]
  BBAG_0058 [BAQ95680.1]
GH3
  BBAG_1200 [BAQ96822.1]
  BBAG_1073 [BAQ96695.1]
  BBAG_1208 [BAQ96830.1]
GH8
  BBAG_0150 [BAQ95772.1]
GH13
  BBAG_0067 [BAQ95689.1]
  BBAG_0466 (fragment) [BAQ96088.1]
  BBAG_0023 [BAQ95645.1]
  BBAG_0103 [BAQ95725.1]
  BBAG_1222 [BAQ96844.1]
GH13+CBM26+CBM26+CBM20+CBM20
  BBAG_0225 [BAQ95847.1]
GH13+CBM41+CBM48+GH13
  BBAG_0866 (fragment) [BAQ96488.1]
GH13+CBM74+CBM26+CBM20+CBM20
  BBAG_0216 [BAQ95838.1]
GH25
  BBAG_1488 [BAQ97110.1]
GH31
  BBAG_0952 [BAQ96574.1]
  BBAG_1558 [BAQ97180.1]
GH32
  BBAG_0408 [BAQ96030.1]
  BBAG_1245 [BAQ96867.1]
GH36
  BBAG_0702 [BAQ96324.1]
  BBAG_0017 [BAQ95639.1]
GH42
  BBAG_0234 [BAQ95856.1]
  BBAG_0066 [BAQ95688.1]
GH43
  BBAG_0329 (fragment) [BAQ95951.1]
  BBAG_0908 [BAQ96530.1]
  BBAG_0910 [BAQ96532.1]
GH43+CBM91
  BBAG_0151 (fragment) [BAQ95773.1]
  BBAG_0335 [BAQ95957.1]
GH51
  BBAG_0903 [BAQ96525.1]
GH77
  BBAG_1355 [BAQ96977.1]
  BBAG_0040 [BAQ95662.1]
GH120
  BBAG_0149 [BAQ95771.1]
GH172
  BBAG_0439 [BAQ96061.1]
GHnc
  BBAG_1270 [BAQ96892.1]
GT2
  BBAG_0223 [BAQ95845.1]
  BBAG_0300 [BAQ95922.1]
  BBAG_1043 [BAQ96665.1]
  BBAG_1491 [BAQ97113.1]
  BBAG_1486 [BAQ97108.1]
  BBAG_0302 [BAQ95924.1]
  BBAG_0218 [BAQ95840.1]
  BBAG_1394 [BAQ97016.1]
  BBAG_1477 [BAQ97099.1]
  BBAG_1470 [BAQ97092.1]
  BBAG_1479 [BAQ97101.1]
GT4
  BBAG_0481 [BAQ96103.1]
  BBAG_0786 [BAQ96408.1]
  BBAG_1044 [BAQ96666.1]
GT28
  BBAG_0509 [BAQ96131.1]
GT35
  BBAG_1535 (fragment) [BAQ97157.1]
GT51
  BBAG_1257 [BAQ96879.1]
  BBAG_1362 [BAQ96984.1]
GT111
  BBAG_0215 (fragment) [BAQ95837.1]
GT111+GT8
  BBAG_1463 [BAQ97085.1]
GT113
  BBAG_0221 [BAQ95843.1]
GT119
  BBAG_0508 [BAQ96130.1]
  BBAG_1525 [BAQ97147.1]
GT131
  BBAG_0219 [BAQ95841.1]
GTnc
  BBAG_1051 [BAQ96673.1]
CE4
  BBAG_0362 [BAQ95984.1]
CE20+CE20
  BBAG_0336 [BAQ95958.1]
CBM48+GH13
  BBAG_1018 [BAQ96640.1]
  BBAG_1001 [BAQ96623.1]
  BBAG_0472 (fragment) [BAQ96094.1]
  BBAG_1352 [BAQ96974.1]
CBM50
  BBAG_1142 [BAQ96764.1]